One subsystem of Gut microbiome atlas model msp_0653, a genome-scale metabolic model of Muribaculaceae bacterium sp2 (metagenomic species pangenome msp_0653): 8 reactions.
The model file names no subsystems; reactions are grouped by the subsystem or pathway that their identifiers have in BiGG, VMH, KEGG or MetaCyc, so a group may be only a fragment of its pathway.

reaction | equation | compartment | EC | gene rule | PMID
Acetyl-CoA:acetyl-CoA C-acetyltransferase | CoA + Acetoacetyl-CoA -> 2 Acetyl-CoA | cytosol | 2.3.1.16, 2.3.1.9 | - | -
Butanoyl-CoA:oxygen 2-oxidoreductase | Crotonyl-CoA + FADH2 -> FAD + Butyryl-CoA | cytosol | 1.3.3.6, 1.3.99.2, 1.3.99.3, 1.3.99.- | - | -
Palmitoyl-CoA:oxygen 2-oxidoreductase | FADH2 + (2E)-Hexadecenoyl-CoA -> FAD + Palmitoyl-CoA | cytosol | 1.3.3.6, 1.3.99.3, 1.3.99.13, 1.3.99.- | - | -
Octanoyl-CoA:oxygen 2-oxidoreductase | FADH2 + (2E)-Octenoyl-CoA -> FAD + Octanoyl-CoA | cytosol | 1.3.3.6, 1.3.99.3, 1.3.99.13, 1.3.99.- | - | -
Lauroyl-CoA:(acceptor) 2,3-oxidoreductase | FADH2 + (2E)-Dodecenoyl-CoA -> FAD + Lauroyl-CoA | cytosol | 1.3.3.6, 1.3.99.3, 1.3.99.13, 1.3.99.- | - | -
Tetradecanoyl-CoA:(acceptor) 2,3-oxidoreductase | FADH2 + (2E)-Tetradecenoyl-CoA -> FAD + Myristoyl-CoA | cytosol | 1.3.3.6, 1.3.99.3, 1.3.99.13, 1.3.99.- | - | -
Hexanoyl-CoA:(acceptor) 2,3-oxidoreductase | FADH2 + (2E)-Hexenoyl-CoA -> FAD + Hexanoyl-CoA | cytosol | 1.3.3.6, 1.3.99.2, 1.3.99.3, 1.3.99.13, 1.3.99.- | - | -
Decanoyl-CoA:(acceptor) 2,3-oxidoreductase | FADH2 + (2E)-Decenoyl-CoA -> FAD + Decanoyl-CoA | cytosol | 1.3.3.6, 1.3.99.3, 1.3.99.13, 1.3.99.- | - | -

Subsystem: Fatty Acid Degradation